Organism: Sorghum bicolor
Source: MapMan bin assignment (PLAZA 5.0)

Genes assigned to this bin (2):
- LOC8084094 (60S ribosomal protein L38)
- LOC8060905 (60S ribosomal protein L38)

MapMan bin: Protein biosynthesis > ribosome biogenesis > large ribosomal subunit (LSU) > LSU proteome > component RPL38
Identifier: 17.1.2.1.41
Parent bin: Protein biosynthesis > ribosome biogenesis > large ribosomal subunit (LSU) > LSU proteome
